Valine, leucine and isoleucine degradation - Streptomyces gobiensis
KEGG pathway sgob00280
Organism: Streptomyces gobiensis (Prokaryotes > Bacteria > Actinomycetota > Streptomyces)
The steps and any description are KEGG's general ones. This genome's genes are matched to them by orthology.
Class: Metabolism > Amino acid metabolism

Propanoyl-CoA metabolism, propanoyl-CoA => succinyl-CoA (module M00741, complete in this genome):
1) Propanoyl-CoA => (S)-Methylmalonyl-CoA. ATP + Propanoyl-CoA + HCO3- <=> ADP + Orthophosphate + (S)-Methylmalonyl-CoA (R01859, EC 6.4.1.3). Catalysed by acetyl-CoA/propionyl-CoA/long-chain acyl-CoA carboxylase, biotin carboxylase, biotin carboxyl carrier protein: test1122_17455; propionyl-CoA/long-chain acyl-CoA carboxylase carboxyl transferase subunit: test1122_17475; acyl-CoA carboxylase epsilon subunit: test1122_17470.
2) (S)-Methylmalonyl-CoA <=> (R)-Methylmalonyl-CoA. (R)-Methylmalonyl-CoA <=> (S)-Methylmalonyl-CoA (R02765, EC 5.1.99.1). Catalysed by methylmalonyl-CoA/ethylmalonyl-CoA epimerase: mce (test1122_19475).
3) (R)-Methylmalonyl-CoA <=> Succinyl-CoA (R00833, EC 5.4.99.2). Catalysed by methylmalonyl-CoA mutase: test1122_13325, scpA (test1122_13330); methylmalonyl-CoA mutase, N-terminal domain: test1122_17135.

Leucine degradation, leucine => acetoacetate + acetyl-CoA (module M00036, partly present):
1) L-Leucine <=> 4-Methyl-2-oxopentanoate. L-Leucine + 2-Oxoglutarate <=> 4-Methyl-2-oxopentanoate + L-Glutamate (R01090, EC 2.6.1.42). Catalysed by branched-chain amino acid aminotransferase: test1122_00880, test1122_20020, test1122_20510.
2) 4-Methyl-2-oxopentanoate + Enzyme N6-(lipoyl)lysine => [Dihydrolipoyllysine-residue (2-methylpropanoyl)transferase] S-(3-methylbutanoyl)dihydrolipoyllysine. 4-Methyl-2-oxopentanoate + Thiamin diphosphate <=> 3-Methyl-1-hydroxybutyl-ThPP + CO2 (R07601, EC 1.2.4.4). Catalysed by 2-oxoisovalerate dehydrogenase E1 component subunit alpha: pdhA (test1122_13555), pdhA (test1122_13630); 2-oxoisovalerate dehydrogenase E1 component subunit beta: test1122_13550, test1122_13635. Then: 3-Methyl-1-hydroxybutyl-ThPP + Enzyme N6-(lipoyl)lysine <=> [Dihydrolipoyllysine-residue (2-methylpropanoyl)transferase] S-(3-methylbutanoyl)dihydrolipoyllysine + Thiamin diphosphate (R07602, EC 1.2.4.4). Catalysed by 2-oxoisovalerate dehydrogenase E1 component subunit alpha: pdhA; 2-oxoisovalerate dehydrogenase E1 component subunit beta: test1122_13550, test1122_13635.
3) [Dihydrolipoyllysine-residue (2-methylpropanoyl)transferase] S-(3-methylbutanoyl)dihydrolipoyllysine => 3-Methylbutanoyl-CoA + Enzyme N6-(dihydrolipoyl)lysine. 3-Methylbutanoyl-CoA + Enzyme N6-(dihydrolipoyl)lysine <=> CoA + [Dihydrolipoyllysine-residue (2-methylpropanoyl)transferase] S-(3-methylbutanoyl)dihydrolipoyllysine (R04097, EC 2.3.1.168). Catalysed by 2-oxoisovalerate dehydrogenase E2 component (dihydrolipoyl transacylase): test1122_13545, test1122_13640.
4) Enzyme N6-(dihydrolipoyl)lysine => Enzyme N6-(lipoyl)lysine. Enzyme N6-(dihydrolipoyl)lysine + NAD+ <=> Enzyme N6-(lipoyl)lysine + NADH + H+ (R07618, EC 1.8.1.4). Catalysed by dihydrolipoyl dehydrogenase: lpdA (test1122_04030).
5) From the product of step 3: 3-Methylbutanoyl-CoA => 3-Methylcrotonyl-CoA. 3-Methylbutanoyl-CoA + FAD <=> 3-Methylcrotonyl-CoA + FADH2 (R04095, EC 1.3.8.7). Catalysed by acyl-CoA dehydrogenase: test1122_00175, test1122_01625.
6) 3-Methylcrotonyl-CoA => 3-Methylglutaconyl-CoA. ATP + 3-Methylcrotonyl-CoA + HCO3- <=> ADP + Orthophosphate + 3-Methylglutaconyl-CoA (R04138, EC 6.4.1.4). Catalysed by 3-methylcrotonyl-CoA carboxylase alpha subunit: test1122_07340; 3-methylcrotonyl-CoA carboxylase beta subunit: test1122_07345.
7) 3-Methylglutaconyl-CoA <=> (S)-3-Hydroxy-3-methylglutaryl-CoA. Reaction R02085. No gene is listed for this step.
8) (S)-3-Hydroxy-3-methylglutaryl-CoA => Acetoacetate. (S)-3-Hydroxy-3-methylglutaryl-CoA <=> Acetyl-CoA + Acetoacetate (R01360, EC 4.1.3.4). Catalysed by hydroxymethylglutaryl-CoA lyase: test1122_07335, test1122_09485.

Further reactions:
  3-Methyl-2-oxobutanoic acid + Thiamin diphosphate => 2-Methyl-1-hydroxypropyl-ThPP. 3-Methyl-2-oxobutanoic acid + Thiamin diphosphate <=> 2-Methyl-1-hydroxypropyl-ThPP + CO2 (R07599, EC 1.2.4.4). Catalysed by 2-oxoisovalerate dehydrogenase E1 component subunit alpha: pdhA; 2-oxoisovalerate dehydrogenase E1 component subunit beta: test1122_13550, test1122_13635.
  2-Methyl-1-hydroxypropyl-ThPP + Enzyme N6-(lipoyl)lysine <=> [Dihydrolipoyllysine-residue (2-methylpropanoyl)transferase] S-(2-methylpropanoyl)dihydrolipoyllysine + Thiamin diphosphate (R07600, EC 1.2.4.4). Catalysed by 2-oxoisovalerate dehydrogenase E1 component subunit alpha: pdhA; 2-oxoisovalerate dehydrogenase E1 component subunit beta: test1122_13550, test1122_13635.
  (S)-3-Methyl-2-oxopentanoic acid + Thiamin diphosphate => 2-Methyl-1-hydroxybutyl-ThPP. (S)-3-Methyl-2-oxopentanoic acid + Thiamin diphosphate <=> 2-Methyl-1-hydroxybutyl-ThPP + CO2 (R07603, EC 1.2.4.4). Catalysed by 2-oxoisovalerate dehydrogenase E1 component subunit alpha: pdhA; 2-oxoisovalerate dehydrogenase E1 component subunit beta: test1122_13550, test1122_13635.
  Enzyme N6-(lipoyl)lysine + 2-Methyl-1-hydroxybutyl-ThPP => [Dihydrolipoyllysine-residue (2-methylpropanoyl)transferase] S-(2-methylbutanoyl)dihydrolipoyllysine + Thiamin diphosphate. 2-Methyl-1-hydroxybutyl-ThPP + Enzyme N6-(lipoyl)lysine <=> [Dihydrolipoyllysine-residue (2-methylpropanoyl)transferase] S-(2-methylbutanoyl)dihydrolipoyllysine + Thiamin diphosphate (R07604, EC 1.2.4.4). Catalysed by 2-oxoisovalerate dehydrogenase E1 component subunit alpha: pdhA; 2-oxoisovalerate dehydrogenase E1 component subunit beta: test1122_13550, test1122_13635.
  [Dihydrolipoyllysine-residue (2-methylpropanoyl)transferase] S-(2-methylbutanoyl)dihydrolipoyllysine => (S)-2-Methylbutanoyl-CoA + Enzyme N6-(dihydrolipoyl)lysine. (S)-2-Methylbutanoyl-CoA + Enzyme N6-(dihydrolipoyl)lysine <=> CoA + [Dihydrolipoyllysine-residue (2-methylpropanoyl)transferase] S-(2-methylbutanoyl)dihydrolipoyllysine (R03174, EC 2.3.1.168). Catalysed by 2-oxoisovalerate dehydrogenase E2 component (dihydrolipoyl transacylase): test1122_13545, test1122_13640.
  (S)-2-Methylbutanoyl-CoA => 2-Methylbut-2-enoyl-CoA. (S)-2-Methylbutanoyl-CoA + Acceptor <=> 2-Methylbut-2-enoyl-CoA + Reduced acceptor (R03172, EC 1.3.8.5, 1.3.8.7). Catalysed by acyl-CoA dehydrogenase: test1122_00175, test1122_01625; short-chain 2-methylacyl-CoA dehydrogenase: test1122_07330.
  2-Methylbut-2-enoyl-CoA => (2S,3S)-3-Hydroxy-2-methylbutanoyl-CoA. (2S,3S)-3-Hydroxy-2-methylbutanoyl-CoA <=> 2-Methylbut-2-enoyl-CoA + H2O (R04204, EC 4.2.1.17). Catalysed by enoyl-CoA hydratase: test1122_19725; 3-hydroxyacyl-CoA dehydrogenase / enoyl-CoA hydratase / 3-hydroxybutyryl-CoA epimerase: test1122_23870.
  (2S,3S)-3-Hydroxy-2-methylbutanoyl-CoA <=> 2-Methylacetoacetyl-CoA. (2S,3S)-3-Hydroxy-2-methylbutanoyl-CoA + NAD+ <=> 2-Methylacetoacetyl-CoA + NADH + H+ (R04203, EC 1.1.1.35). Catalysed by 3-hydroxyacyl-CoA dehydrogenase / enoyl-CoA hydratase / 3-hydroxybutyryl-CoA epimerase: test1122_23870.
  2-Methylacetoacetyl-CoA => Propanoyl-CoA + Acetyl-CoA. Propanoyl-CoA + Acetyl-CoA <=> CoA + 2-Methylacetoacetyl-CoA (R00927, EC 2.3.1.16). Catalysed by acetyl-CoA acyltransferase: test1122_05005, test1122_18970, test1122_22195.
  Acetyl-CoA <=> Acetoacetyl-CoA. 2 Acetyl-CoA <=> CoA + Acetoacetyl-CoA (R00238, EC 2.3.1.16, 2.3.1.9). Catalysed by acetyl-CoA C-acetyltransferase: test1122_05005, test1122_18970, test1122_08775, test1122_19480, test1122_22050, test1122_23865, test1122_25440; acetyl-CoA acyltransferase: test1122_05005, test1122_18970, test1122_22195.
  [Dihydrolipoyllysine-residue (2-methylpropanoyl)transferase] S-(2-methylpropanoyl)dihydrolipoyllysine => 2-Methylpropanoyl-CoA + Enzyme N6-(dihydrolipoyl)lysine. 2-Methylpropanoyl-CoA + Enzyme N6-(dihydrolipoyl)lysine <=> CoA + [Dihydrolipoyllysine-residue (2-methylpropanoyl)transferase] S-(2-methylpropanoyl)dihydrolipoyllysine (R02662, EC 2.3.1.168). Catalysed by 2-oxoisovalerate dehydrogenase E2 component (dihydrolipoyl transacylase): test1122_13545, test1122_13640.
  2-Methylpropanoyl-CoA => 2-Methylprop-2-enoyl-CoA. 2-Methylpropanoyl-CoA + Acceptor <=> 2-Methylprop-2-enoyl-CoA + Reduced acceptor (R02661, EC 1.3.8.5, 1.3.8.7). Catalysed by acyl-CoA dehydrogenase: test1122_00175, test1122_01625; short-chain 2-methylacyl-CoA dehydrogenase: test1122_07330.
  2-Methylprop-2-enoyl-CoA => (S)-3-Hydroxyisobutyryl-CoA. 2-Methylprop-2-enoyl-CoA + H2O <=> (S)-3-Hydroxyisobutyryl-CoA (R04224, EC 4.2.1.17). Catalysed by enoyl-CoA hydratase: test1122_19725; 3-hydroxyacyl-CoA dehydrogenase / enoyl-CoA hydratase / 3-hydroxybutyryl-CoA epimerase: test1122_23870.
  (S)-Methylmalonate semialdehyde => Methylmalonate. (S)-Methylmalonate semialdehyde + NAD+ + H2O <=> Methylmalonate + NADH + H+ (R03869, EC 1.2.1.3). Catalysed by aldehyde dehydrogenase (NAD+): test1122_01680, test1122_04960, test1122_11200, test1122_17300.
  Methylmalonate => (R)-Methylmalonyl-CoA. Methylmalonate + CoA + ATP <=> (R)-Methylmalonyl-CoA + AMP + Diphosphate (R03383, EC 6.2.1.-). Catalysed by malonyl-CoA/methylmalonyl-CoA synthetase: test1122_24880.
  3-Methylcrotonyl-CoA <=> 3-Hydroxyisovaleryl-CoA. 3-Hydroxyisovaleryl-CoA <=> 3-Methylcrotonyl-CoA + H2O (R04137, EC 4.2.1.17). Catalysed by enoyl-CoA hydratase: test1122_19725; 3-hydroxyacyl-CoA dehydrogenase / enoyl-CoA hydratase / 3-hydroxybutyryl-CoA epimerase: test1122_23870.
  Acetoacetate => Acetoacetyl-CoA. ATP + Acetoacetate + CoA <=> AMP + Diphosphate + Acetoacetyl-CoA (R01357, EC 6.2.1.16). Catalysed by acetoacetyl-CoA synthetase: test1122_25695.
  L-Valine <=> 3-Methyl-2-oxobutanoic acid. L-Valine + 2-Oxoglutarate <=> 3-Methyl-2-oxobutanoic acid + L-Glutamate (R01214, EC 2.6.1.42). Catalysed by branched-chain amino acid aminotransferase: test1122_00880, test1122_20020, test1122_20510.
  L-Valine <=> 3-Methyl-2-oxobutanoic acid. L-Valine + H2O + NAD+ <=> 3-Methyl-2-oxobutanoic acid + Ammonia + NADH + H+ (R01434, EC 1.4.1.23). Catalysed by valine dehydrogenase (NAD+): test1122_14155.
  2-Methyl-3-oxopropanoate => Propanoyl-CoA. 2-Methyl-3-oxopropanoate + CoA + NAD+ <=> Propanoyl-CoA + CO2 + NADH + H+ (R00922, EC 1.2.1.27). Catalysed by malonate-semialdehyde dehydrogenase (acetylating) / methylmalonate-semialdehyde dehydrogenase: test1122_07120.
  L-Isoleucine <=> (S)-3-Methyl-2-oxopentanoic acid. L-Isoleucine + 2-Oxoglutarate <=> (S)-3-Methyl-2-oxopentanoic acid + L-Glutamate (R02199, EC 2.6.1.42). Catalysed by branched-chain amino acid aminotransferase: test1122_00880, test1122_20020, test1122_20510.
  L-3-Aminoisobutanoate <=> (S)-Methylmalonate semialdehyde. L-3-Aminoisobutanoate + 2-Oxoglutarate <=> (S)-Methylmalonate semialdehyde + L-Glutamate (R04188, EC 2.6.1.22). Catalysed by 4-aminobutyrate aminotransferase / (S)-3-amino-2-methylpropionate transaminase / 5-aminovalerate transaminase: gabT (test1122_20585).

Modules complete in this genome:
  Propanoyl-CoA metabolism, propanoyl-CoA => succinyl-CoA (M00741)
